Organism: Dysosmobacter welbionis. Proteins placed by automatic annotation (unreviewed entries).

Sub-pathway: 5-phospho-alpha-D-ribose 1-diphosphate from D-ribose 5-phosphate (route I)
Step 1 of 1: ribose-phosphate diphosphokinase (EC 2.7.6.1). Genes: prs (EIO64_11600, A0A4D7AQ76)
  D-ribose 5-phosphate + ATP = 5-phospho-alpha-D-ribose 1-diphosphate + AMP + H(+) [RHEA:15609]

Pathway: 5-phospho-alpha-D-ribose 1-diphosphate biosynthesis (metabolic intermediate biosynthesis) in Dysosmobacter welbionis.
